MAPK signaling pathway - fly - Ciona intestinalis (yellow sea squirt)
KEGG pathway cin04013
Organism: Ciona intestinalis (yellow sea squirt) (Eukaryotes > Animals > other Chordates > Tunicates)
Derived from the reference map by orthology, which does not show that the pathway is active here.
Class: Environmental Information Processing > Signal transduction

The mitogen-activated protein kinase (MAPK) signaling cascades that are highly conserved from yeast to mammals use protein phosphorylation to convey signals intracellularly, and play a crucial role in mitosis, apoptosis, motility and metabolism. In fruit fly, three major classes of MAPK pathways have been distinguished with little or no redundancy, including extracellular signal-regulated kinase (ERK) / Rolled, c-Jun N-terminal kinase (JNK) / Bsk, and p38 kinase. Signals from growth factors or mitogens are dominantly transduced by the ERK pathway, whereas the JNK and p38 pathways are activated mostly by environmental stresses. The MAPK signaling cascades are typically linked to regulation of gene expression, because transcription factors are often the targets of regulatory phosphorylation events.

Interactions and regulation (reference wiring, genes placed by orthology):
- 100181792 [SHC1] activates 100179302 [SOS].
- 100179439 [ROS1] activates 100177206 [GRB2]/100182493 [GRB2]/100183719 [GRB2] and 100184658 [PTPN11].
- 100177206 [GRB2]/100182493 [GRB2]/100183719 [GRB2] activates 100179302 [SOS].
- 100184658 [PTPN11] activates 100177206 [GRB2]/100182493 [GRB2]/100183719 [GRB2].
- 100179914 [SPRY2] inhibits 100177206 [GRB2]/100182493 [GRB2]/100183719 [GRB2].
- 100179914 [SPRY2] activates 100186736 [RASA3].
- 100186064 [PPP2C] dephosphorylates raf1.
- raf1 binds 104265444 [YWHAB_Q_Z].
- raf1 phosphorylates mapkk1/2.
- mapkk1/2 phosphorylates erk1/2.
- erk1/2 inhibits 778912 [CIC] and groucho1/groucho2 by phosphorylation.
- erk1/2 phosphorylates ets/pointed2.
- ets/pointed2 induces expression of prox-b/778983 [PROX1].
- 104266142 [CNKSR2] activates raf1.
- 104266142 [CNKSR2] binds 100185034 [SAMD10_12].
- 100175483 [IPO7] activates erk1/2.
- 100176189 [SIAH1] binds 100187205 [TBL1].
- 100176189 [SIAH1] activates 100175624 [UBE2D] group (100175624 [UBE2D], 100183458 [UBE2D], 100183640 [UBE2D], 100185831 [UBE2D], 104266887 [UBE2D]).
- rac2 group (rac2, rac3a, rcl2, rcl1, 108949744 [RAC1], 445702 [RAC1], 448957 [RAC1], 448958 [RAC1]) activates 778675 [MAP3K9].
- 778675 [MAP3K9] phosphorylates mapkk7.
- mapkk7 phosphorylates jnk.
- jnk phosphorylates jun.
- 100180000 [STRN1_3_4] binds jnk, mapkk7 and jun.
- jun induces expression of 100181200 [PFN].
- 100180643 [CYLD] activates zf(traf/ring)-3.
- zf(traf/ring)-3 binds tak1/mapkkk7.
- tak1/mapkkk7 phosphorylates mapkk7 and mapkk4.
- mapkk4 phosphorylates jnk.
- 100186829 [MAP3K7IP2] binds zf(traf/ring)-3 and tak1/mapkkk7.

Genes:
- ets/pointed2 (778601): C-ets-1 [K02678]
- 100179302: son of sevenless [K03099]
- zf(traf/ring)-3 (778949): zinc finger protein [K03175; EC 2.3.2.27]
- 100184835: Ras GTPase-activating protein 1 [K04352]
- 100177206: growth factor receptor-bound protein 2-like [K04364]
- 100182493: growth factor receptor-bound protein 2-like isoform X1 [K04364]
- 100183719: protein enhancer of sevenless 2B [K04364]
- raf1 (778741): serine/threonine protein kinase [K04365; EC 2.7.11.1]
- mapkk1/2 (778923): mitogen-activated protein kinase kinase [K04368; EC 2.7.12.2]
- erk1/2 (778596): mitogen-activated protein kinase [K04371; EC 2.7.11.24]
- 100186064: serine/threonine-protein phosphatase 2A catalytic subunit beta isoform [K04382; EC 3.1.3.16]
- 108949744: ras-related protein Rac1-like [K04392]
- 445702: Rac1 protein [K04392]
- rac2 (448954): Rac2 protein [K04392]
- rac3a (448955): ras-related protein Rac1 [K04392]
- 448957: Rac4 protein [K04392]
- 448958: Rac5 protein [K04392]
- rcl2 (619233): Rac and Cdc42-like 2 protein [K04392]
- rcl1 (619234): Rac and Cdc42-like 1 protein [K04392]
- 100186829: TAK1-binding protein 2 [K04404]
- 778675: mitogen-activated protein kinase kinase kinase 11 [K04417; EC 2.7.11.25]
- tak1/mapkkk7 (778771): mitogen-activated protein kinase kinase kinase [K04427; EC 2.7.11.25]
- 778975: mitogen-activated protein kinase kinase kinase 4 isoform X1 [K04428; EC 2.7.11.25]
- mapkk4 (778672): mitogen-activated protein kinase kinase [K04430; EC 2.7.12.2]
- mapkk7 (778674): mitogen-activated protein kinase kinase [K04431; EC 2.7.12.2]
- jnk (778660): c-jun N-terminal kinase [K04440; EC 2.7.11.24]
- p38 (778927): p38 kinase [K04441; EC 2.7.11.24]
- jun (778972): transcription factor AP-1 [K04448]
- groucho1 (778634): Groucho [K04497]
- groucho2 (778635): Groucho [K04497]
- 100176189: E3 ubiquitin-protein ligase SIAH1B isoform X1 [K04506; EC 2.3.2.27]
- 100187205: transducin (beta)-like 1 [K04508]
- 100182293: superoxide dismutase [Mn], mitochondrial-like [K04564; EC 1.15.1.1]
- 100179439: proto-oncogene tyrosine-protein kinase ROS isoform X1 [K05088; EC 2.7.10.1]
- 113474091: tyrosine-protein kinase SRK3-like [K05704; EC 2.7.10.2]
- 100181200: profilin-4-like isoform X1 [K05759]
- 100181792: SHC-transforming protein 1 [K06279]
- 100175624: ubiquitin-conjugating enzyme E2-17 kDa [K06689; EC 2.3.2.23]
- 100183458: ubiquitin-conjugating enzyme E2-17 kDa [K06689; EC 2.3.2.23]
- 100183640: ubiquitin-conjugating enzyme E2-17 kDa-like [K06689; EC 2.3.2.23]
- 100185831: ubiquitin-conjugating enzyme E2-17 kDa [K06689; EC 2.3.2.23]
- 104266887: ubiquitin-conjugating enzyme E2 D3-like [K06689; EC 2.3.2.23]
- 100184658: tyrosine-protein phosphatase non-receptor type 11 [K07293; EC 3.1.3.48]
- 100184615: tyrosine-protein kinase Btk29A [K07364; EC 2.7.10.2]
- 100180643: ubiquitin carboxyl-terminal hydrolase CYLD [K08601; EC 3.4.19.12]
- 100183015: tyrosine-protein kinase SRK3 isoform X1 [K08892; EC 2.7.10.2]
- 100184799: tyrosine-protein kinase SRK2 [K08892; EC 2.7.10.2]
- 445711: tyrosine-protein kinase SRK2 isoform X2 [K08892; EC 2.7.10.2]
- 100186736: Ras GTPase-activating protein 3 [K12380]
- duox-d (100170036): dual oxidase 2 isoform X1 [K13411; EC 1.6.3.1, 1.11.1.-]
- duox-c (100170037): dual oxidase 1 isoform X2 [K13411; EC 1.6.3.1, 1.11.1.-]
- duox-b (100170038): dual oxidase 1 [K13411; EC 1.6.3.1, 1.11.1.-]
- duox-a (100170039): dual oxidase 2 isoform X3 [K13411; EC 1.6.3.1, 1.11.1.-]
- 100184417: exportin-1 [K14290]
- 104265444: 14-3-3 protein beta/theta/zeta [K16197]
- 100179914: protein sprouty homolog 2 [K17383]
- 100187339: tyrosine-protein kinase HTK16-like [K17512; EC 2.7.10.2]
- 104266142: connector enhancer of kinase suppressor of Ras 2 [K17536]
- 100180000: striatin-3 [K17608]
- prox-b (778930): prospero homeobox 1 [K20211]
- 778983: prospero homeobox 1 [K20211]
- 100175483: importin-7 [K20223]
- 778912: capicua transcriptional repressor [K20225]
- 100185034: sterile alpha motif domain-containing protein 10/12 [K28209]
